L-tryptophan degradation via kynurenine pathway in Aspergillus bertholletiae

Class: Amino-acid degradation. Proteins placed by automatic annotation (unreviewed entries).

Sub-pathway: L-kynurenine from L-tryptophan
Step 2 of 2: arylformamidase (EC 3.5.1.9). Genes: BDV26DRAFT_273135 (A0A5N7AVV0)
  N-formyl-L-kynurenine + H2O = L-kynurenine + formate + H(+) [RHEA:13009]
